Coenzyme A biosynthesis in Oharaeibacter diazotrophicus

Class: Cofactor biosynthesis. Proteins placed by automatic annotation (unreviewed entries).

Sub-pathway: CoA from (R)-pantothenate
Step 1 of 5: pantothenate kinase (EC 2.7.1.33). Genes: coaA (EDD54_4348, A0A4V3CV80)
  (R)-pantothenate + ATP = (R)-4'-phosphopantothenate + ADP + H(+) [RHEA:16373]
Step 3 of 5: phosphopantothenoylcysteine decarboxylase (EC 4.1.1.36); phosphopantothenate--cysteine ligase (CTP) (EC 6.3.2.5). Genes: coaBC (EDD54_2949, A0A4R6RDV9)
  N-[(R)-4-phosphopantothenoyl]-L-cysteine + H(+) = (R)-4'-phosphopantetheine + CO2 [RHEA:16793]
  (R)-4'-phosphopantothenate + L-cysteine + CTP = N-[(R)-4-phosphopantothenoyl]-L-cysteine + CMP + diphosphate + H(+) [RHEA:19397]
Step 4 of 5: pantetheine-phosphate adenylyltransferase (EC 2.7.7.3). Genes: coaD (EDD54_0522, A0A4R6RJE5)
  (R)-4'-phosphopantetheine + ATP + H(+) = 3'-dephospho-CoA + diphosphate [RHEA:19801]
Step 5 of 5: dephospho-CoA kinase (EC 2.7.1.24). Genes: coaE (EDD54_2954, A0A4R6REZ6)
  3'-dephospho-CoA + ATP = ADP + CoA + H(+) [RHEA:18245]
